Organism: Aegilops tauschii
Source: MapMan bin assignment (PLAZA 5.0)

Genes assigned to this bin (2):
- AET1Gv20834200
- AET1Gv20834500

MapMan bin: Lipid metabolism > lipid degradation > fatty acid degradation > auxiliary degradation activities > dodecenoyl-CoA isomerase
Identifier: 5.7.3.5.1
Parent bin: Lipid metabolism > lipid degradation > fatty acid degradation > auxiliary degradation activities
